Porphyrin Metabolism (SMP0087397, PW088416)

Organism: Drosophila melanogaster
Category: Metabolite Pathway / Metabolic
Propagated by homology from PW000158

Reactions
1. Glycine + Succinyl-CoA => 5-Aminolevulinic acid + Carbon dioxide; catalyst: 5-aminolevulinate synthase (Alas); EC 2.3.1.37; in Cytosol
2. 5-Aminolevulinic acid => Porphobilinogen + 2 Water; catalyst: Delta-aminolevulinic acid dehydratase (Pbgs); EC 4.2.1.24; in Cytosol
3. 4 Porphobilinogen + Water => 4 Ammonia + Hydroxymethylbilane; catalyst: FI03834p (Hmbs); EC 2.5.1.61; in Cytosol
4. Hydroxymethylbilane => Uroporphyrinogen III + Water; catalyst: CG1885, isoform A (Uros1); EC 4.2.1.75; in Cytosol
5. Uroporphyrinogen III => 4 Carbon dioxide + Coproporphyrinogen III; catalyst: Uroporphyrinogen decarboxylase (Urod); EC 4.1.1.37; in Cytosol
6. Transport: Coproporphyrinogen III [Cytosol] => Coproporphyrinogen III [Mitochondrion]
7. Coproporphyrinogen III => Coproporphyrin III; in Cytosol
8. Uroporphyrinogen III => Uroporphyrin III; in Cytosol
9. Hydroxymethylbilane => Uroporphyrinogen I; in Cytosol
10. Uroporphyrinogen I => 4 Carbon dioxide + Coproporphyrinogen I; catalyst: Uroporphyrinogen decarboxylase (Urod); EC 4.1.1.37; in Cytosol
11. Coproporphyrinogen I => Coproporphyrin I; in Cytosol
12. Uroporphyrinogen I => Uroporphyrin I; in Cytosol
13. 2 Water + 4 Fe3+ => 4 Fe2+ + 4 Hydrogen + Oxygen; catalyst: Ferritin (Fer3HCH); EC 1.16.3.1; in Mitochondrion
14. Coproporphyrinogen III + 2 Hydrogen + Oxygen => 2 Carbon dioxide + 2 Water + Protoporphyrinogen IX; catalyst: Oxygen-dependent coproporphyrinogen-III oxidase (Coprox); EC 1.3.3.3; in Mitochondrion
15. 3 Oxygen + Protoporphyrinogen IX => Protoporphyrin IX + 3 Hydrogen peroxide; catalyst: Protoporphyrinogen oxidase (Ppox); EC 1.3.3.4
16. Transport: Protoporphyrin IX [Mitochondrial Matrix] => Protoporphyrin IX [Mitochondrial Inner Membrane]
17. Fe2+ + Protoporphyrin IX => 2 Hydrogen + Heme; catalyst: Ferrochelatase, mitochondrial (FeCh); EC 4.99.1.1; in Mitochondrion
18. Transport: Heme [Mitochondrion] => Heme [Cytosol]
19. Farnesyl pyrophosphate + Heme => Heme O; catalyst: Protoheme IX farnesyltransferase, mitochondrial (Cox10); EC 2.5.1.-; in Cytosol
20. Heme O => Heme A; catalyst: CG3803; in Mitochondrion
21. 3 Oxygen + 3 AH2 + Heme => 3 A + Fe2+ + Biliverdin + Carbon monoxide + 3 Water; catalyst: Heme oxygenase (Ho); EC 1.14.99.3; in Cytosol
22. NAD + Biliverdin => NADH + Bilirubin; EC 1.3.1.24; in Cytosol
23. Bilirubin + Uridine diphosphate glucuronic acid => Uridine 5'-diphosphate + Bilirubin diglucuronide; catalyst: UDP-glucuronosyltransferase (Ugt35B1); EC 2.4.1.17; in Cytosol
24. Bilirubin diglucuronide + Water => Alcohol + Urobilinogen; catalyst: Beta-glucuronidase (CG15117); EC 3.2.1.31; in Cytosol

Linked pathways
Glycine and Serine Metabolism (SMP0000004) via Glycine

Proteins
CG3803 (CG3803, Q9W1F5); Heme oxygenase (Ho, Q9VGJ9); UDP-glucuronosyltransferase (Ugt35B1, Q9VGT0); Beta-glucuronidase (CG15117, Q7K173); Delta-aminolevulinic acid dehydratase (Pbgs, Q9VTV9); 5-aminolevulinate synthase (Alas, O18680); Uroporphyrinogen decarboxylase (Urod, Q9V595); FI03834p (Hmbs, Q9W0G4); CG1885, isoform A (Uros1, Q9W3B3); Protoporphyrinogen oxidase (Ppox, Q9VC52); Oxygen-dependent coproporphyrinogen-III oxidase (Coprox, Q9V3D2); Protoheme IX farnesyltransferase, mitochondrial (Cox10, Q9VKZ1); Ferritin (Fer3HCH, Q9VYH1); Ferrochelatase, mitochondrial (FeCh, Q95U82)

Metabolites
5-Aminolevulinic acid; A; AH2; Alcohol; Ammonia; Bilirubin; Bilirubin diglucuronide; Biliverdin; Carbon dioxide; Carbon monoxide; Coproporphyrin I; Coproporphyrin III; Coproporphyrinogen I; Coproporphyrinogen III; Farnesyl pyrophosphate; Fe2+; Fe3+; Glycine; Heme; Heme A; Heme O; Hydrogen; Hydrogen peroxide; Hydroxymethylbilane; NAD; NADH; Oxygen; Porphobilinogen; Protoporphyrin IX; Protoporphyrinogen IX; Succinyl-CoA; Uridine 5'-diphosphate; Uridine diphosphate glucuronic acid; Urobilinogen; Uroporphyrin I; Uroporphyrin III; Uroporphyrinogen I; Uroporphyrinogen III; Water

Description
This pathway depicts the synthesis and breakdown of porphyrin. The porphyrin ring is the framework for the heme molecule, the pigment in hemoglobin and red blood cells. The first reaction in porphyrin ring biosynthesis takes place in the mitochondria and involves the condensation of glycine and succinyl-CoA by delta-aminolevulinic acid synthase (ALAS). Delta-aminolevulinic acid (ALA) is also called 5-aminolevulinic acid. Following its synthesis, ALA is transported into the cytosol, where ALA dehydratase (also called porphobilinogen synthase) dimerizes 2 molecules of ALA to produce porphobilinogen. The next step in the pathway involves the condensation of 4 molecules of porphobilinogen to produce hydroxymethylbilane (also known as HMB). The enzyme that catalyzes this condensation is known as porphobilinogen deaminase (PBG deaminase). This enzyme is also called hydroxymethylbilane synthase or uroporphyrinogen I synthase. Hydroxymethylbilane (HMB) has two main fates. Most frequently it is enzymatically converted into uroporphyrinogen III, the next intermediate on the path to heme. This step is mediated by two enzymes: uroporphyrinogen synthase and uroporphyrinogen III cosynthase. Hydroxymethylbilane can also be non-enzymatically cyclized to form uroporphyrinogen I. In the cytosol, the uroporphyrinogens (uroporphyrinogen III or uroporphyrinogen I) are decarboxylated by the enzyme uroporphyrinogen decarboxylase. These new products have methyl groups in place of the original acetate groups and are known as coproporphyrinogens. Coproporphyrinogen III is the most important intermediate in heme synthesis. Coproporphyrinogen III is transported back from the cytosol into the interior of the mitochondria, where two propionate residues are decarboxylated (via coproporphyrinogen-III oxidase), which results in vinyl substituents on the 2 pyrrole rings. The resulting product is called protoporphyrinogen IX. The protoporphyrinogen IX is then converted into protoporphyrin IX by another enzyme called protoporphyrinogen IX oxidase. The final reaction in heme synthesis also takes place within the mitochondria and involves the insertion of the iron atom into the ring system generating the molecule known heme b. The enzyme catalyzing this reaction is known as ferrochelatase. The largest repository of heme in the body is in red blood cells (RBCs). RBCs have a life span of about 120 days. When the RBCs have reached the end of their useful lifespan, the cells are engulfed by macrophages and their constituents recycled or disposed of. Heme is broken down when the heme ring is opened by the enzyme known as heme oxygenase, which is found in the endoplasmic reticulum of the macrophages. The oxidation process produces the linear tetrapyrrole biliverdin, ferric iron (Fe3+), and carbon monoxide (CO). The carbon monoxide (which is toxic) is eventually discharged through the lungs. In the next reaction, a second methylene group (located between rings III and IV of the porphyrin ring) is reduced by the enzyme known as biliverdin reductase, producing bilirubin. Bilirubin is significantly less extensively conjugated than biliverdin. This reduction causes a change in the colour of the molecule from blue-green (biliverdin) to yellow-red (bilirubin). In hepatocytes, bilirubin-UDP-glucuronyltransferase (bilirubin-UGT) adds two additional glucuronic acid molecules to bilirubin to produce the more water-soluble version of the molecule known as bilirubin diglucuronide. In most individuals, intestinal bilirubin is acted on by the gut bacteria to produce the final porphyrin products, urobilinogens and stercobilins. These are excreted in the feces. The stercobilins oxidize to form brownish pigments which lead to the characteristic brown colour found in normal feces. Some of the urobilinogen produced by the gut bacteria is reabsorbed and re-enters the circulation. These urobilinogens are converted into urobilins that are then excreted in the urine which cause the yellowish colour in urine.

References
PMID 10601299, PMID 10731132